A KEGG organism pathway
Organism: Colobus angolensis palliatus (Angola colobus) (Eukaryotes > Animals > Mammals > Primates)
Derived from the reference map by orthology, which does not show that the pathway is active here.

## Interactions and regulation (reference wiring, genes placed by orthology)
* Key: -> activation, -| inhibition, => induced expression, =| repressed expression, --- binding, -+- dissociation, ..> indirect effect, -/- lost interaction, ... state change.
* PTPRC -> HCK/LYN (dephosphorylation)
* HCK/LYN -> FCGR1A; FCGR2A; 105519602 [FCGR3]; GAB2 (phosphorylation)
* GAB2 --- PIK3CD group (PIK3CD, PIK3CB, PIK3CA, PIK3R2, PIK3R3, PIK3R1)
* PIK3CD group -> PLCG1/PLCG2 (binding/association)
* PIK3CD group -> the complex of DNM2 + BIN1/AMPH (indirect effect)
* PIK3CD group -> Phosphatidylinositol-3,4,5-trisphosphate
* Phosphatidylinositol-3,4,5-trisphosphate --- PLCG1/PLCG2
* Phosphatidylinositol-3,4,5-trisphosphate -> PLD1/PLD2; AKT1/AKT2/AKT3
* Phosphatidylinositol-3,4,5-trisphosphate -> MYO10 (indirect effect)
* AKT1/AKT2/AKT3 -> RPS6KB2/RPS6KB1
* PLCG1/PLCG2 -> D-myo-Inositol 1,4,5-trisphosphate; Diacylglycerol
* Diacylglycerol -> PRKCD/PRKCE
* PRKCD/PRKCE -| MARCKSL1/105522824 [MARCKSL1] (phosphorylation)
* PRKCD/PRKCE -> RAF1; PLA2G6
* RAF1 -> MAP2K1 (phosphorylation)
* MAP2K1 -> MAPK3/MAPK1 (phosphorylation)
* MAPK3/MAPK1 -> PLA2G4A group (PLA2G4A, PLA2G4F, PLA2G4C, PLA2G4B, PLA2G4E, PLA2G4D)
* PLA2G4A group -> Arachidonate
* PLA2G6 -> Arachidonate
* PLD1/PLD2 -> SPHK2/SPHK1
* PLD1/PLD2 -> Phosphatidate
* Phosphatidate -> PIP5K1A/PIP5K1C/PIP5K1B; PLPP1/PLPP3/PLPP2
* PLPP1/PLPP3/PLPP2 -> Diacylglycerol
* PIP5K1A/PIP5K1C/PIP5K1B -> 1-Phosphatidyl-D-myo-inositol 4,5-bisphosphate
* 1-Phosphatidyl-D-myo-inositol 4,5-bisphosphate --- GSN/SCIN (indirect effect)
* 1-Phosphatidyl-D-myo-inositol 4,5-bisphosphate -> WAS
* WAS -> ACTR2 group (ACTR2, ACTR3, ACTR3B, ARPC5L, ARPC5, ARPC3, ARPC1B, ARPC1A, ARPC2, 105527529 [ARPC3], 105500666 [ARPC1A_B])
* SPHK2/SPHK1 -> Sphingosine 1-phosphate
* 105519602 [FCGR3] --- SYK
* 105519602 [FCGR3] --- CRKL/CRK (indirect effect)
* SYK -> PIK3CD group; PLCG1/PLCG2 (phosphorylation)
* SYK -> PLD1/PLD2; ARF6; VAV2/VAV3/VAV1 (indirect effect)
* ARF6 -> PLD1/PLD2; PIP5K1A/PIP5K1C/PIP5K1B
* VAV2/VAV3/VAV1 -> RAC1/RAC2/105514391 [RAC1]
* VAV2/VAV3/VAV1 -> CDC42 (indirect effect)
* CDC42 -> the complex of WAS + VASP
* RAC1/RAC2/105514391 [RAC1] -> PIP5K1A/PIP5K1C/PIP5K1B; PAK1
* RAC1/RAC2/105514391 [RAC1] -> WASF1/WASF2/WASF3; ARF6 (indirect effect)
* WASF1/WASF2/WASF3 -> ACTR2 group
* PAK1 -> LIMK1/LIMK2 (phosphorylation)
* LIMK1/LIMK2 -| CFL1/CFL2 (phosphorylation)
* CRKL/CRK -> DOCK1 (binding/association)
* DOCK1 -> RAC1/RAC2/105514391 [RAC1]
* FCGR2A --- SYK
* FCGR2A --- CRKL/CRK (indirect effect)
* FCGR1A --- SYK
* FCGR1A --- CRKL/CRK (indirect effect)
* FCGR2B --- INPP5D/INPPL1
* LAT --- PIK3CD group
* 105509184 [IGH] group (105509184 [IGH], 105525086 [IGH], 105525098 [IGH], 105525110 [IGH], 105525116 [IGH]) -> FCGR1A; FCGR2A; 105519602 [FCGR3] (binding/association)
* Calcium cation -> PRKCA/PRKCB/PRKCG; GSN/SCIN
* PRKCA/PRKCB/PRKCG -> PLA2G6; NCF1
* ASAP1/ASAP3/ASAP2 -> ARF6

## Genes
* PIP5K1A (105508867): phosphatidylinositol 4-phosphate 5-kinase type-1 alpha isoform X1 [K00889; EC 2.7.1.68]
* PIP5K1C (105512821): phosphatidylinositol 4-phosphate 5-kinase type-1 gamma [K00889; EC 2.7.1.68]
* PIP5K1B (105516620): phosphatidylinositol 4-phosphate 5-kinase type-1 beta isoform X1 [K00889; EC 2.7.1.68]
* PIK3CD (105507333): phosphatidylinositol 4,5-bisphosphate 3-kinase catalytic subunit delta isoform [K00922; EC 2.7.1.153]
* PIK3CB (105523405): phosphatidylinositol 4,5-bisphosphate 3-kinase catalytic subunit beta isoform [K00922; EC 2.7.1.153]
* PIK3CA (105523708): phosphatidylinositol 4,5-bisphosphate 3-kinase catalytic subunit alpha isoform [K00922; EC 2.7.1.153]
* PLPP1 (105509878): lipid phosphate phosphohydrolase 1 isoform X1 [K01080; EC 3.1.3.4, 3.1.3.113, 3.1.3.114, 3.1.3.115]
* PLPP3 (105511325): lipid phosphate phosphohydrolase 3 [K01080; EC 3.1.3.4, 3.1.3.113, 3.1.3.114, 3.1.3.115]
* PLPP2 (105527661): lipid phosphate phosphohydrolase 2 [K01080; EC 3.1.3.4, 3.1.3.113, 3.1.3.114, 3.1.3.115]
* PLD1 (105510990): phospholipase D1 [K01115; EC 3.1.4.4]
* PLD2 (105523669): phospholipase D2 [K01115; EC 3.1.4.4]
* PLCG1 (105502491): 1-phosphatidylinositol 4,5-bisphosphate phosphodiesterase gamma-1 isoform X1 [K01116; EC 3.1.4.11]
* PIK3R2 (105500411): phosphatidylinositol 3-kinase regulatory subunit beta [K02649]
* PIK3R3 (105515019): phosphatidylinositol 3-kinase regulatory subunit gamma isoform X1 [K02649]
* PIK3R1 (105524169): phosphatidylinositol 3-kinase regulatory subunit alpha isoform X1 [K02649]
* PRKCA (105503488): protein kinase C alpha type [K02677; EC 2.7.11.13]
* INPP5D (105518857): LOW QUALITY PROTEIN: phosphatidylinositol 3,4,5-trisphosphate 5-phosphatase 1 [K03084; EC 3.1.3.86]
* RAF1 (105519101): RAF proto-oncogene serine/threonine-protein kinase isoform X1 [K04366; EC 2.7.11.1]
* MAP2K1 (105510526): dual specificity mitogen-activated protein kinase kinase 1 [K04368; EC 2.7.12.2]
* MAPK3 (105505634): mitogen-activated protein kinase 3 isoform X1 [K04371; EC 2.7.11.24]
* MAPK1 (105515489): mitogen-activated protein kinase 1 [K04371; EC 2.7.11.24]
* RAC1 (105506322): ras-related C3 botulinum toxin substrate 1 [K04392]
* 105514391: ras-related C3 botulinum toxin substrate 1-like [K04392]
* CDC42 (105505977): cell division control protein 42 homolog isoform X1 [K04393]
* PAK1 (105509629): serine/threonine-protein kinase PAK 1 isoform X1 [K04409; EC 2.7.11.1]
* CRKL (105515479): crk-like protein [K04438]
* CRK (105521621): adapter molecule crk isoform X1 [K04438]
* AKT1 (105518411): RAC-alpha serine/threonine-protein kinase isoform X1 [K04456; EC 2.7.11.1]
* AKT2 (105519178): RAC-beta serine/threonine-protein kinase [K04456; EC 2.7.11.1]
* AKT3 (105521497): RAC-gamma serine/threonine-protein kinase isoform X1 [K04456; EC 2.7.11.1]
* RPS6KB2 (105512091): ribosomal protein S6 kinase beta-2 [K04688; EC 2.7.11.1]
* RPS6KB1 (105520079): ribosomal protein S6 kinase beta-1 isoform X1 [K04688; EC 2.7.11.1]
* SPHK2 (105514803): sphingosine kinase 2 [K04718; EC 2.7.1.91]
* SPHK1 (105517415): sphingosine kinase 1 [K04718; EC 2.7.1.91]
* VAV2 (105504134): guanine nucleotide exchange factor VAV [K05730]
* VAV3 (105506919): guanine nucleotide exchange factor VAV [K05730]
* VAV1 (105512960): guanine nucleotide exchange factor VAV [K05730]
* LIMK1 (105503656): LIM domain kinase 1 isoform X1 [K05743; EC 2.7.11.1]
* LIMK2 (105509193): LIM domain kinase 2 isoform X1 [K05744; EC 2.7.11.1]
* WAS (105515013): wiskott-Aldrich syndrome protein [K05747]
* WASF2 (105521344): WAS protein family, member 2 [K05748]
* WASF1 (105519446): WAS protein family, member 1 [K05753]
* ARPC5L (105504102): LOW QUALITY PROTEIN: actin-related protein 2/3 complex subunit 5-like protein [K05754]
* ARPC5 (105506123): actin-related protein 2/3 complex subunit 5 isoform X1 [K05754]
* ARPC3 (105508248): actin-related protein 2/3 complex subunit 3 [K05756]
* 105527529: actin-related protein 2/3 complex subunit 3 [K05756]
* 105500666: actin-related protein 2/3 complex subunit 1A isoform X1 [K05757]
* ARPC1B (105513054): actin-related protein 2/3 complex subunit 1B [K05757]
* ARPC1A (105513115): actin-related protein 2/3 complex subunit 1A [K05757]
* ARPC2 (105504736): actin-related protein 2/3 complex subunit 2 isoform X1 [K05758]
* CFL1 (105512146): cofilin-1 [K05765]
* CFL2 (105524262): cofilin-2 isoform X1 [K05765]
* GSN (105501433): gelsolin [K05768]
* SCIN (105512827): gelsolin [K05768]
* LYN (105508677): tyrosine-protein kinase Lyn isoform X1 [K05854; EC 2.7.10.2]
* SYK (105516007): tyrosine-protein kinase SYK isoform X1 [K05855; EC 2.7.10.2]
* PLCG2 (105511970): 1-phosphatidylinositol 4,5-bisphosphate phosphodiesterase gamma-2 [K05859; EC 3.1.4.11]
* PRKCD (105515446): protein kinase C delta type [K06068; EC 2.7.11.13]
* WASF3 (105523603): WAS protein family, member 3 [K06083]
* VASP (105526883): vasodilator-stimulated phosphoprotein [K06274]
* 105519602: low affinity immunoglobulin gamma Fc region receptor III isoform X1 [K06463]
* FCGR2A (105519604): low affinity immunoglobulin gamma Fc region receptor II-a isoform X1 [K06472]
* PTPRC (105504302): receptor-type tyrosine-protein phosphatase C isoform X1 [K06478; EC 3.1.3.48]
* FCGR1A (105526277): high affinity immunoglobulin gamma Fc receptor I isoform X1 [K06498]
* 105509184: putative V-set and immunoglobulin domain-containing-like protein IGHV4OR15-8 [K06856]
* 105525086: putative V-set and immunoglobulin domain-containing-like protein IGHV4OR15-8 isoform X1 [K06856]
* 105525098: putative V-set and immunoglobulin domain-containing-like protein IGHV4OR15-8 [K06856]
* 105525110: uncharacterized protein LOC105525110 [K06856]
* 105525116: uncharacterized protein LOC105525116 [K06856]
* LAT (105505611): linker for activation of T cells family member 1 [K07362]
* RAC2 (105527808): ras-related C3 botulinum toxin substrate 2 [K07860]
* ARF6 (105522395): ADP-ribosylation factor 6 [K07941]
* NCF1 (105525055): neutrophil cytosol factor 1 [K08011]
* GAB2 (105509616): GRB2-associated-binding protein 2 [K08091]
* HCK (105524623): tyrosine-protein kinase HCK isoform X1 [K08893; EC 2.7.10.2]
* ASAP1 (105509066): arf-GAP with SH3 domain, ANK repeat and PH domain-containing protein 1 isoform X1 [K12488]
* ASAP3 (105514293): arf-GAP with SH3 domain, ANK repeat and PH domain-containing protein 3 [K12488]
* ASAP2 (105525337): arf-GAP with SH3 domain, ANK repeat and PH domain-containing protein 2 [K12488]
* MYO10 (105515634): myosin X [K12559]
* FCGR2B (105519601): low affinity immunoglobulin gamma Fc region receptor II-b [K12560]
* BIN1 (105511517): myc box-dependent-interacting protein 1 isoform X1 [K12562]
* AMPH (105513602): amphiphysin isoform X1 [K12562]
* MARCKSL1 (105505230): MARCKS-related protein [K13536]
* 105522824: MARCKS-related protein [K13536]
* DOCK1 (105503321): dedicator of cytokinesis protein 1 isoform X1 [K13708]
* INPPL1 (105522315): phosphatidylinositol 3,4,5-trisphosphate 5-phosphatase 2 [K15909; EC 3.1.3.86]
* PLA2G4A (105506150): cytosolic phospholipase A2 isoform X1 [K16342; EC 3.1.1.4]
* PLA2G4F (105511116): cytosolic phospholipase A2 zeta [K16342; EC 3.1.1.4]
* PLA2G4C (105514894): cytosolic phospholipase A2 gamma [K16342; EC 3.1.1.4]
* PLA2G4B (105525430): cytosolic phospholipase A2 beta [K16342; EC 3.1.1.4]
* PLA2G4E (105525434): cytosolic phospholipase A2 epsilon [K16342; EC 3.1.1.4]
* PLA2G4D (105525436): cytosolic phospholipase A2 delta [K16342; EC 3.1.1.4]
* PLA2G6 (105527788): 85/88 kDa calcium-independent phospholipase A2 isoform X1 [K16343; EC 3.1.1.4]
* ACTR2 (105514255): actin-related protein 2 [K17260]
* PRKCE (105507408): protein kinase C epsilon type [K18050; EC 2.7.11.13]
* ACTR3 (105508776): actin-related protein 3 isoform X1 [K18584]
* ACTR3B (105511357): actin-related protein 3B isoform X1 [K18584]
* PRKCB (105523456): protein kinase C beta type [K19662; EC 2.7.11.13]
* PRKCG (105524211): protein kinase C gamma type isoform X1 [K19663; EC 2.7.11.13]
* DNM2 (105520855): dynamin-2 [K23484; EC 3.6.5.5]

Name of this pathway: Fc gamma R-mediated phagocytosis - Colobus angolensis palliatus (Angola colobus)
KEGG pathway cang04666
Class: Organismal Systems > Immune system
